Ether lipid biosynthesis in Crocuta crocuta

Class: Glycerolipid metabolism. Proteins placed by automatic annotation (unreviewed entries).

Member: alkylglycerone-phosphate synthase (EC 2.5.1.26). Genes: Agps (FOF47_R14430, A0A6G1AIH4)
  a long chain fatty alcohol + a 1-acylglycerone 3-phosphate = a 1-O-alkylglycerone 3-phosphate + a long-chain fatty acid + H(+) [RHEA:36171]
  1-hexadecanoylglycerone 3-phosphate + hexadecan-1-ol = 1-O-hexadecylglycerone 3-phosphate + hexadecanoate + H(+) [RHEA:40659]
  1-hexadecanoylglycerone 3-phosphate + a long-chain fatty acid = a 1-acylglycerone 3-phosphate + hexadecanoate [RHEA:40727]
